RNA biosynthesis > transcriptional regulation > transcription factor (PHD)
Setaria viridis, MapMan bin assignment (PLAZA 5.0)

Identifier: 15.5.29
Parent bin: RNA biosynthesis > transcriptional regulation

Genes assigned to this bin (7):
- LOC117833041 (PHD finger protein At1g33420)
- LOC117842048 (DDT domain-containing protein PTM)
- LOC117846085 (PHD finger protein PERSISTENT TAPETAL CELL 1)
- LOC117862773 (DDT domain-containing protein PTM)
- LOC117855739 (PHD finger protein At1g33420)
- LOC117841067 (PHD finger protein MALE MEIOCYTE DEATH 1)
- LOC117833151 (DDT domain-containing protein PTM)
